SRR22360831_bin.6 (ParkinsonLab/Chicken_microbiome): heterolactic fermentation
Organism: Candidatus Gallimonas intestinigallinarum
35 reactions and 8 genes.

- H+ + ADP + Phosphoenolpyruvate => ATP + Pyruvate in the cytosol. ATP:pyruvate 2-O-phosphotransferase (EC 2.7.1.40), encoded by k141_68520_263_1672.
- NAD + L-Lactate <=> H+ + Pyruvate + NADH in the cytosol. (S)-Lactate:NAD+ oxidoreductase (EC 1.1.1.27), encoded by k141_61791_1839_925.
- Acetyl-CoA + Phosphate <=> CoA + Acetylphosphate in the cytosol. acetyl-CoA:phosphate acetyltransferase (EC 2.3.1.8), encoded by k141_65244_3004_2018.
- H+ + Phosphoenolpyruvate + GDP => Pyruvate + GTP in the cytosol. GTP:pyruvate 2-O-phosphotransferase (EC 2.7.1.40), encoded by k141_68520_263_1672.
- H+ + Phosphoenolpyruvate + CDP => Pyruvate + CTP in the cytosol. CTP:pyruvate 2-O-phosphotransferase (EC 2.7.1.40), encoded by k141_68520_263_1672.
- H+ + UDP + Phosphoenolpyruvate => Pyruvate + UTP in the cytosol. UTP:pyruvate 2-O-phosphotransferase (EC 2.7.1.40), encoded by k141_68520_263_1672.
- H+ + Phosphoenolpyruvate + IDP => Pyruvate + ITP in the cytosol. ITP:pyruvate 2-O-phosphotransferase (EC 2.7.1.40), encoded by k141_68520_263_1672.
- NAD + Ethanol <=> H+ + NADH + Acetaldehyde in the cytosol. Ethanol:NAD+ oxidoreductase (EC 1.1.1.1), encoded by k141_96512_1487_348.
- D-glucose-6-phosphate <=> D-fructose-6-phosphate in the cytosol. D-glucose-6-phosphate aldose-ketose-isomerase (EC 5.3.1.9), encoded by k141_57450_6187_5138.
- beta-D-Glucose 6-phosphate <=> D-fructose-6-phosphate in the cytosol. beta-D-Glucose 6-phosphate ketol-isomerase (EC 5.3.1.9), encoded by k141_57450_6187_5138.
- NAD + Glycerol <=> H+ + NADH + D-Glyceraldehyde in the cytosol. Glycerol:NAD+ oxidoreductase (EC 1.1.1.21, 1.1.1.139), encoded by k141_111667_5526_4591 or k141_12864_665_1627 or k141_96512_1487_348.
- H+ + Phosphoenolpyruvate + dADP => Pyruvate + dATP in the cytosol. dATP:pyruvate 2-O-phosphotransferase (EC 2.7.1.40), encoded by k141_68520_263_1672.
- 2-Phospho-D-glycerate <=> 3-Phosphoglycerate in the cytosol. 2-Phospho-D-glycerate 2,3-phosphomutase (EC 5.4.2.12), no gene assigned.
- D-Ribulose5-phosphate <=> D-Xylulose5-phosphate in the cytosol. D-Ribulose-5-phosphate 3-epimerase (EC 5.1.3.1), encoded by k141_75182_4842_4219.
- H+ + Phosphoenolpyruvate + dGDP => Pyruvate + dGTP in the cytosol. dGTP:pyruvate 2-O-phosphotransferase (EC 2.7.1.40), encoded by k141_68520_263_1672.
- NAD + Retinol <=> H+ + NADH + Retinal in the cytosol. Retinol:NAD+ oxidoreductase (EC 1.1.1.1), encoded by k141_96512_1487_348.
- H+ + Phosphoenolpyruvate + NDP => Pyruvate + NTP in the cytosol. NTP:pyruvate O2-phosphotransferase (EC 2.7.1.40), encoded by k141_68520_263_1672.
- H+ + NADH + Propanal <=> NAD + Optal in the cytosol. Propane-1,3-diol:NAD+ 1-oxidoreductase (EC 1.1.1.202), encoded by k141_96512_1487_348.
- NAD + 2-phenylethanol <=> H+ + NADH + alpha-Tolualdehyde in the cytosol. Phenylethylalcohol:NAD+ oxidoreductase (EC 1.1.1.1), encoded by k141_96512_1487_348.
- D-glucose-6-phosphate <=> beta-D-Glucose 6-phosphate in the cytosol. alpha-D-Glucose 6-phosphate ketol-isomerase (EC 5.3.1.9), encoded by k141_57450_6187_5138.
- NAD + 3-Mercaptolactate <=> H+ + NADH + Mercaptopyruvate in the cytosol. 3-Mercaptolactate:NAD+ oxidoreductase (EC 1.1.1.27), encoded by k141_61791_1839_925.
- NAD + Tyrosol <=> H+ + NADH + 4-Hydroxyphenylacetaldehyde in the cytosol. 4-Hydroxyphenylethanol:NAD+ oxidoreductase (EC 1.1.1.1), encoded by k141_96512_1487_348.
- NAD + 5beta-Cholestane-3alpha,7alpha,26-triol <=> H+ + NADH + 3alpha,7alpha-Dihydroxy-5beta-cholestan-26-al in the cytosol. rxn03282 (EC 1.1.1.1), encoded by k141_96512_1487_348.
- NAD + 3,4-Dihydroxyphenylethyleneglycol <=> H+ + NADH + 3,4-Dihydroxymandelaldehyde in the cytosol. 3,4-Dihydroxyphenylethyleneglycol:NAD+ oxidoreductase (EC 1.1.1.1), encoded by k141_96512_1487_348.
- NAD + Isoamyl alcohol <=> H+ + NADH + 3-Methylbutanal in the cytosol. 3-Methylbutanol:NAD(P) oxidoreductase (EC 1.1.1.1), encoded by k141_96512_1487_348.
- NAD + 1-Naphthalenemethanol <=> H+ + NADH + 1-Naphthaldehyde in the cytosol. 1-hydroxymethylnaphthalene:NAD+ oxidoreductase (EC 1.1.1.1), encoded by k141_96512_1487_348.
- NAD + (2-Naphthyl)methanol <=> H+ + NADH + 2-Naphthaldehyde in the cytosol. (2-naphthyl)methanol:NAD+ oxidoreductase (EC 1.1.1.1), encoded by k141_96512_1487_348.
- H+ + NADH + Chloral hydrate => H2O + NAD + Trichloroethanol in the cytosol. Trichloroethanol:NAD+ oxidoreductase (EC 1.1.1.1), encoded by k141_96512_1487_348.
- H+ + NADH + Aldophosphamide <=> NAD + Alcophosphamide in the cytosol. alcophosphamide:NAD+ oxidoreductase (EC 1.1.1.1), encoded by k141_96512_1487_348.
- NAD + 2-Phenyl-1,3-propanediol monocarbamate <=> H+ + NADH + 3-Carbamoyl-2-phenylpropionaldehyde in the cytosol. 2-phenyl-1,3-propanediol monocarbamate:NAD+ oxidoreductase (EC 1.1.1.1), encoded by k141_96512_1487_348.
- NAD + 4-Hydroxy-5-phenyltetrahydro-1,3-oxazin-2-one <=> H+ + NADH + 5-Phenyl-1,3-oxazinane-2,4-dione in the cytosol. 4-hydroxy-5-phenyltetrahydro-1,3-oxazin-2-one:NAD+ oxidoreductase (EC 1.1.1.1), encoded by k141_96512_1487_348.
- NAD + trans-3-Chloro-2-propene-1-ol <=> H+ + NADH + 3-Chloroallyl aldehyde in the cytosol. trans-3-Chloro-2-propene-1-ol:NAD+ oxidoreductase (EC 1.1.1.1), encoded by k141_96512_1487_348.
- NAD + cis-3-Chloro-2-propene-1-ol <=> H+ + NADH + cis-3-Chloroallyl aldehyde in the cytosol. cis-3-Chloro-2-propene-1-ol:NAD+ oxidoreductase (EC 1.1.1.1), encoded by k141_96512_1487_348.
- 6-O-phosphonato-alpha-D-glucopyranose <=> 6-O-phosphonato-beta-D-fructofuranose in the cytosol. alpha-D-Glucose 6-phosphate ketol-isomerase (EC 5.3.1.9), encoded by k141_57450_6187_5138.
- L-ribulose-5-phosphate <=> L-Xylulose 5-phosphate in the cytosol. Ribulose Phosphate 3 Epimerase (EC 5.1.3.1), encoded by k141_75182_4842_4219.